Arginine and proline metabolism in Bacteroides cellulosilyticus ERR2221326
Subsystem of AGORA2 Bacteroides cellulosilyticus ERR2221326, a genome-scale metabolic model of Bacteroides cellulosilyticus ERR2221326, version 2.01. It holds 16 reactions and 20 genes.

1. 5-deoxyadenosine nuclosidase (5DOAN)
   5-Deoxyadenosine + H2O → 5-deoxyribose + Adenine  (cytosol)

2. acetylglutamate kinase (ACGK), EC 2.7.2.8
   N-acetyl-L-glutamate(2-) + ATP → N-acetyl-L-gamma-glutamyl phosphate(3-) + ADP  (cytosol)
   Genes: ERR2221326.contigs.RAST.CDS.5105
   MetaNetX MNXR382

3. N-acetylornithine carbamoyltransferase (ACOCT), EC 2.1.3.9
   N(2)-acetyl-L-ornithine + Carbamoyl phosphate → N-Acetyl-L-citrulline + phosphate  (cytosol)
   Genes: ERR2221326.contigs.RAST.CDS.3775
   MetaNetX MNXR8742

4. acetylornithine transaminase (ACOTA), EC 2.6.1.11
   N(2)-acetyl-L-ornithine + 2-Oxoglutarate ⇌ 2-acetamido-5-oxopentanoate + L-glutamate  (cytosol)
   Genes: ERR2221326.contigs.RAST.CDS.1342
   MetaNetX MNXR30610

5. glutamate 5-kinase (GLU5K), EC 2.7.2.11
   ATP + L-glutamate → ADP + L-Glutamate 5-phosphate  (cytosol)
   Genes: ERR2221326.contigs.RAST.CDS.3793
   MetaNetX MNXR32778

6. Glutamate-5-semialdehyde dehydrogenase, reversible (G5SDr), EC 1.2.1.41
   L-Glutamate 5-phosphate + H+ + NADPH ⇌ L-Glutamate 5-semialdehyde + NADP+ + phosphate  (cytosol)
   Genes: ERR2221326.contigs.RAST.CDS.3776
   MetaNetX MNXR2454

7. arginine decarboxylase (ARGDC), EC 4.1.1.19
   L-arginine + H+ → agmatinium(2+) + CO2  (cytosol)
   Genes: ERR2221326.contigs.RAST.CDS.5104
   MetaNetX MNXR778

8. Agmantine deiminase (AGMD), EC 3.5.3.12
   agmatinium(2+) + H2O → N-Carbamoylputrescine + Ammonium  (cytosol)
   Genes: ERR2221326.contigs.RAST.CDS.4001
   MetaNetX MNXR81576

9. L-Erythro-4-Hydroxyglutamate:2-Oxoglutarate Aminotransferase (EHGLAT), EC 2.6.1.1
   2-Oxoglutarate + erythro-4-hydroxy-L-glutamate(1-) → 4-hydroxy-2-oxoglutarate(2-) + L-glutamate  (cytosol)
   Genes: ERR2221326.contigs.RAST.CDS.1294 or ERR2221326.contigs.RAST.CDS.1154 or ERR2221326.contigs.RAST.CDS.3152 or ERR2221326.contigs.RAST.CDS.552 or ERR2221326.contigs.RAST.CDS.5522 or ERR2221326.contigs.RAST.CDS.56 or ERR2221326.contigs.RAST.CDS.1516 or ERR2221326.contigs.RAST.CDS.86
   MetaNetX MNXR33771

10. 2-dehydro-3-deoxy-phosphogluconate aldolase (DDPGA), EC 4.1.2.14
   4-hydroxy-2-oxoglutarate(2-) ⇌ glyoxylate + Pyruvate  (cytosol)
   Genes: ERR2221326.contigs.RAST.CDS.2896 and ERR2221326.contigs.RAST.CDS.2896
   MetaNetX MNXR1487

11. methylthioadenosine nucleosidase (MTAN), EC 3.2.2.16
   5-Methylthioadenosine + H2O → 5-Methylthio-D-ribose + Adenine  (cytosol)
   Genes: ERR2221326.contigs.RAST.CDS.3289 and ERR2221326.contigs.RAST.CDS.3289
   MetaNetX MNXR3638

12. ornithine cyclodeaminase (ORNCD), EC 4.3.1.12
   Ornithine → Ammonium + L-proline  (cytosol)
   Genes: ERR2221326.contigs.RAST.CDS.55
   MetaNetX MNXR83536

13. L-ProlineNADP+ 5-oxidoreductase (P5CRyr), EC 1.5.1.2
   NADP+ + L-proline ⇌ 1-Pyrroline-5-carboxylate + 2 H+ + NADPH  (cytosol)
   Genes: ERR2221326.contigs.RAST.CDS.1343
   MetaNetX MNXR7299

14. L-ProlineNAD+ 5-Oxidoreductase (PRO1x), EC 1.5.1.2, 1.5.99.8
   NAD+ + L-proline → 1-Pyrroline-5-carboxylate + 2 H+ + NADH  (cytosol)
   Genes: ERR2221326.contigs.RAST.CDS.1343
   Rhea 14108; KEGG R01248; MetaNetX MNXR102303

15. Spermidine acetyltransferase (SPMDAT1), EC 2.3.1.57
   Acetyl-CoA + Spermidine → N(1)-acetylspermidinium(2+) + CoA + H+  (cytosol)
   Genes: ERR2221326.contigs.RAST.CDS.556
   MetaNetX MNXR104491

16. Spermidine acetyltransferase (N8) (SPMDAT2), EC 2.3.1.57, 2.6.1.29
   Acetyl-CoA + Spermidine → CoA + H+ + N(8)-acetylspermidinium(2+)  (cytosol)
   Genes: ERR2221326.contigs.RAST.CDS.556
   MetaNetX MNXR104492